Pathway: Glycosylphosphatidylinositol (GPI)-anchor biosynthesis - Purpureocillium takamizusanense
KEGG pathway ptkz00563
Organism: Purpureocillium takamizusanense (Eukaryotes > Fungi > Ascomycetes > Sordariomycetes)
Derived from the reference map by orthology, which does not show that the pathway is active here.
Class: Metabolism > Glycan biosynthesis and metabolism

GPI-anchor biosynthesis, core oligosaccharide (module M00065, partly present)
(1) 1-Phosphatidyl-D-myo-inositol => (GlcNAc)1 (Ino-P)1. UDP-N-acetyl-D-glucosamine + 1-Phosphatidyl-D-myo-inositol <=> UDP + G00143 (R05916, EC 2.4.1.198). Catalysed by phosphatidylinositol N-acetylglucosaminyltransferase subunit A: SPT14 (JDV02_006392); phosphatidylinositol N-acetylglucosaminyltransferase subunit H: JDV02_005994; phosphatidylinositol N-acetylglucosaminyltransferase subunit C: GPI2 (JDV02_009826); phosphatidylinositol N-acetylglucosaminyltransferase subunit Q: gpi1_3 (JDV02_003852); phosphatidylinositol N-acetylglucosaminyltransferase subunit P: JDV02_009328; dolichol phosphate-mannose biosynthesis regulatory protein: dpm2 (JDV02_000775).
(2) (GlcNAc)1 (Ino-P)1 => (GlcN)1 (Ino-P)1. G00143 + H2O <=> G00144 + Acetate (R05917, EC 3.5.1.89). Catalysed by N-acetylglucosaminylphosphatidylinositol deacetylase: JDV02_001979, GPI12_2 (JDV02_003583).
(3) (GlcN)1 (Ino-P)1 => (GlcN)1 (Ino(acyl)-P)1. G00144 + Palmitoyl-CoA <=> G00145 + CoA (R05918, EC 2.3.-.-). Catalysed by glucosaminylphosphatidylinositol acyltransferase: GWT1 (JDV02_009233).
(4) (GlcN)1 (Ino(acyl)-P)1 => (GlcN)1 (Ino(acyl)-P)1 (Man)1. Dolichyl phosphate D-mannose + G00145 <=> Dolichyl phosphate + G00146 (R05919, EC 2.4.1.-). Catalysed by GPI mannosyltransferase 1 subunit M: GPI14 (JDV02_009028).
(5) (GlcN)1 (Ino(acyl)-P)1 (Man)1 <=> (GlcN)1 (Ino(acyl)-P)1 (Man)2. G00146 + Dolichyl phosphate D-mannose <=> G13128 + Dolichyl phosphate (R12350, EC 2.4.1.-). Catalysed by GPI mannosyltransferase 2: GPI18 (JDV02_004409).
(6) (GlcN)1 (Ino(acyl)-P)1 (Man)2 <=> (GlcN)1 (Ino(acyl)-P)1 (Man)2 (EtN)1 (P)1. G13128 + Phosphatidylethanolamine <=> G00148 + 1,2-Diacyl-sn-glycerol (R12351, EC 2.7.-.-). Catalysed by GPI ethanolamine phosphate transferase 1: MCD4 (JDV02_008007).
(7) (GlcN)1 (Ino(acyl)-P)1 (Man)2 (EtN)1 (P)1 => (GlcN)1 (Ino(acyl)-P)1 (Man)3 (EtN)1 (P)1. Dolichyl phosphate D-mannose + G00148 <=> Dolichyl phosphate + G00149 (R05922, EC 2.4.1.-). Catalysed by GPI mannosyltransferase 3: GPI10 (JDV02_007383).
(8) (GlcN)1 (Ino(acyl)-P)1 (Man)3 (EtN)1 (P)1 => (GlcN)1 (Ino(acyl)-P)1 (Man)3 (EtN)2 (P)2. Phosphatidylethanolamine + G00149 <=> 1,2-Diacyl-sn-glycerol + G13044 (R08107, EC 2.7.-.-). Catalysed by GPI ethanolamine phosphate transferase 2/3 subunit F: GPI11 (JDV02_006888); GPI ethanolamine phosphate transferase 3 subunit O: GPI13 (JDV02_007332).
(9) (GlcN)1 (Ino(acyl)-P)1 (Man)3 (EtN)2 (P)2 => (GlcN)1 (Ino(acyl)-P)1 (Man)3 (EtN)3 (P)3. Phosphatidylethanolamine + G13044 <=> 1,2-Diacyl-sn-glycerol + G13152 (R12702, EC 2.7.-.-). Catalysed by GPI ethanolamine phosphate transferase 2/3 subunit F: GPI11; ethanolamine phosphate transferase 2 subunit G: LAS21 (JDV02_002736).

GPI-anchor remodeling (module M00983, partly present)
(1) C22970 => C22971. C22970 + H2O <=> C22971 + Hexadecanoic acid (R13398, EC 3.-.-.-). Catalysed by GPI inositol-deacylase: BST1 (JDV02_008013).
(2) C22971 => C22963. C22971 + H2O <=> C22963 + Ethanolamine phosphate (R13399, EC 3.1.-.-). Catalysed by ethanolamine phosphate phosphodiesterase: JDV02_008814, JDV02_009040.
(3) C22963 => C22964. C22963 + H2O <=> C22964 + Unsaturated fatty acid (R13394, EC 3.1.1.-). Catalysed by post-GPI attachment to proteins factor 3: JDV02_001563.
(4) C22964 => C22965. Reaction R13396. No gene is listed for this step.

Further reactions
Dolichyl phosphate D-mannose + (GlcN)1 (Ino(acyl)-P)1 (Man)3 (EtN)1 (P)1 => (GlcN)1 (Ino(acyl)-P)1 (Man)4 (EtN)1 (P)1. Dolichyl phosphate D-mannose + G00149 <=> Dolichyl phosphate + G00140 (R07129, EC 2.4.1.-). Catalysed by GPI mannosyltransferase 4: SMP3 (JDV02_001037).
(GlcN)1 (Ino(acyl)-P)1 (Man)4 (EtN)1 (P)1 + Phosphatidylethanolamine => (GlcN)1 (Ino(acyl)-P)1 (Man)4 (EtN)2 (P)2. Phosphatidylethanolamine + G00140 <=> 1,2-Diacyl-sn-glycerol + G00141 (R05923, EC 2.7.-.-). Catalysed by GPI ethanolamine phosphate transferase 2/3 subunit F: GPI11; GPI ethanolamine phosphate transferase 3 subunit O: GPI13.
(GlcN)1 (Ino(acyl)-P)1 (Man)4 (EtN)2 (P)2 + Phosphatidylethanolamine => (GlcN)1 (Ino(acyl)-P)1 (Man)4 (EtN)3 (P)3. Phosphatidylethanolamine + G00141 <=> 1,2-Diacyl-sn-glycerol + G00151 (R05924, EC 2.7.-.-). Catalysed by GPI ethanolamine phosphate transferase 2/3 subunit F: GPI11; ethanolamine phosphate transferase 2 subunit G: LAS21.
C22972 => Hexadecanoic acid + C22966. C22972 + H2O <=> C22966 + Hexadecanoic acid (R12687, EC 3.-.-.-). Catalysed by GPI inositol-deacylase: BST1.
C22966 => C22967. C22966 + H2O <=> C22967 + Unsaturated fatty acid (R13395, EC 3.1.1.-). Catalysed by post-GPI attachment to proteins factor 3: JDV02_001563.
Cerotoyl-CoA + C22967 => C22968. C22967 + Cerotoyl-CoA <=> C22968 + CoA (R13397). Catalysed by membrane-bound O-acyltransferase GUP1_2: GUP1 (JDV02_008969).
(GlcN)1 (Man)4 (EtN)1 (P)1 (protein)1 (Cer)1 (Ino-P)1 => (GlcN)1 (Man)5 (EtN)1 (P)1 (protein)1 (Cer)1 (Ino-P)1. GDP-D-mannose + G13356 <=> GDP + G13357 (R13393, EC 2.4.1.-). Catalysed by alpha1,3-mannosyltransferase: JDV02_007180.

Other genes on the map
GAA1 (JDV02_003656): Glycosyl phosphatidyl inositol protein transamidase complex subunit [K05289]
GPI8 (JDV02_007822): glycosylphosphatidylinositol anchor biosynthesis [K05290]
GPI17 (JDV02_010583): GPI transamidase component [K05291]
GPI16 (JDV02_004342): Subunit of the glycosylphosphatidylinositol transamidase complex-like protein [K05292]
JDV02_009246: uncharacterized protein [K05293]
CWH43 (JDV02_003831): Protein cwh43 [K27881]
